5-phospho-alpha-D-ribose 1-diphosphate biosynthesis in Streptomyces violaceusniger

Class: Metabolic intermediate biosynthesis. Proteins placed by automatic annotation (unreviewed entries).

Sub-pathway: 5-phospho-alpha-D-ribose 1-diphosphate from D-ribose 5-phosphate (route I)
Step 1 of 1: ribose-phosphate diphosphokinase (EC 2.7.6.1). Genes: prs (SVIO_066710, A0A4D4LC34)
  D-ribose 5-phosphate + ATP = 5-phospho-alpha-D-ribose 1-diphosphate + AMP + H(+) [RHEA:15609]
